Organism: Nocardia asteroides NBRC 15531. Proteins placed by automatic annotation (unreviewed entries).

Other members. Genes: treZ (NCAST_18_00150, U5E9N5)

Pathway: trehalose biosynthesis (glycan biosynthesis) in Nocardia asteroides NBRC 15531.
